Inositol phosphate metabolism

Organism: Canis familiaris
Source: Reactome R-CFA-1483249; GO: inositol phosphate metabolic process (GO:0043647)

Inferred computationally, by protein orthology, from the curated human pathway; names of forms and residue numbers follow that pathway's proteins.

Evidence (PubMed): 11331907, 16781889, 20414202, 20359876, 17943301

Parent pathway: Metabolism
Contains the pathways:
- IPs transport between nucleus and cytosol
- Synthesis of pyrophosphates in the cytosol
- Synthesis of IPs in the ER lumen
- Synthesis of IP3 and IP4 in the cytosol
- Synthesis of IPs in the nucleus
- IP3 and IP4 transport between cytosol and nucleus
- Synthesis of IP2, IP, and Ins in the cytosol
- IP6 and IP7 transport between cytosol and nucleus

Members (sub-pathways included) (71): A0A8I3PNY6, AAAS, IMPA1, IMPA2, INPP1, INPP4A, INPP4B, INPP5A, INPP5B, INPP5D, INPP5J, INPPL1, IP6K1, IP6K2, IP6K3, IPMK, IPPK, ITPK1, ITPKA, ITPKB, ITPKC, LOC119879134, MINPP1, MIOX, NDC1, NUDT3, NUDT4, NUP107, NUP133, NUP153, NUP155, NUP160, NUP188, NUP205, NUP210, NUP214, NUP35, NUP37, NUP42, NUP43, NUP50, NUP54, NUP58, NUP62, NUP85, NUP88, NUP93, NUP98, OCRL, PLCB1, PLCB2, PLCB3, PLCB4, PLCD1, PLCD3, PLCD4, PLCE1, PLCG1, PLCG2, PLCH1, PLCH2, PLCZ1, PLD4, POM121C, PPIP5K1, PPIP5K2, PTEN, RANBP2, SEC13, SYNJ1, TPR